One subsystem of Path2Models BMID000000141690, a genome-scale metabolic model of Photorhabdus luminescens subsp. laumondii (strain TT01): 20 reactions and 18 genes.
The model assigns no subsystems; reactions are grouped by the KEGG pathway of their KEGG reaction, so a group may be only a fragment of its pathway. Arrows are two-way because the pipeline did not curate directions.

1. D-fructose-1,6-bisphosphate D-glyceraldehyde-3-phosphate-lyase (glycerone-phosphate-forming), EC 4.1.2.13
   D-fructofuranose 1,6-bisphosphate(4-) <=> D-glyceraldehyde 3-phosphate + glycerone phosphate  (intracellular)
   Genes: plu0957 or plu2781

2. D-glyceraldehyde-3-phosphate:NAD+ oxidoreductase (phosphorylating), EC 1.2.1.12, 1.2.1.13, 1.2.1.59
   H(+) + NADH(2-) + 3-phosphonato-D-glyceroyl phosphate(4-) <=> D-glyceraldehyde 3-phosphate + NAD(+) + phosphate  (intracellular)
   Genes: plu2558

3. D-glyceraldehyde-3-phosphate aldose-ketose-isomerase, EC 5.3.1.1
   glycerone phosphate <=> D-glyceraldehyde 3-phosphate  (intracellular)
   Genes: plu4772

4. Sedoheptulose-7-phosphate:D-glyceraldehyde-3-phosphate glycolaldehyde transferase, EC 2.2.1.1
   sedoheptulose 7-phosphate(2-) + D-glyceraldehyde 3-phosphate <=> D-xylulose 5-phosphate(2-) + D-ribose 5-phosphate  (intracellular)
   Genes: plu0946

5. D-ribose-5-phosphate aldose-ketose-isomerase, EC 5.3.1.20, 5.3.1.6
   D-ribulose 5-phosphate(2-) <=> D-ribose 5-phosphate  (intracellular)
   Genes: plu3606

6. D-Ribulose-5-phosphate 3-epimerase, EC 5.1.3.1
   D-xylulose 5-phosphate(2-) <=> D-ribulose 5-phosphate(2-)  (intracellular)
   Genes: plu0086

7. ATP:D-ribulose-5-phosphate 1-phosphotransferase, EC 2.7.1.19
   H(+) + D-ribulose 1,5-bisphosphate(4-) + ADP <=> D-ribulose 5-phosphate(2-) + ATP  (intracellular)
   Genes: plu0397

8. D-Fructose 6-phosphate:D-glyceraldehyde-3-phosphate glycolaldehyde transferase, EC 2.2.1.1
   D-xylulose 5-phosphate(2-) + D-erythrose 4-phosphate(2-) <=> D-glyceraldehyde 3-phosphate + beta-D-fructofuranose 6-phosphate(2-)  (intracellular)
   Genes: plu0946

9. D-glyceraldehyde-3-phosphate:NADP+ oxidoreductase (phosphorylating), EC 1.2.1.13, 1.2.1.59
   H(+) + 3-phosphonato-D-glyceroyl phosphate(4-) + NADPH <=> NADP(+) + D-glyceraldehyde 3-phosphate + phosphate  (intracellular)
   Genes: plu2558

10. (S)-Malate:NADP+ oxidoreductase(oxaloacetate-decarboxylating), EC 1.1.1.38, 1.1.1.39, 1.1.1.40, 4.1.1.3
   CO(2) + pyruvate + NADPH <=> NADP(+) + (S)-malate  (intracellular)
   Genes: plu2719

11. (S)-malate:NAD+ oxidoreductase, EC 1.1.1.299, 1.1.1.37, 1.1.1.38
   H(+) + NADH(2-) + oxaloacetate <=> NAD(+) + (S)-malate  (intracellular)
   Genes: plu4547

12. (S)-malate:NAD+ oxidoreductase (decarboxylating), EC 1.1.1.38, 1.1.1.39, 1.1.1.40, 4.1.1.3
   NAD(+) + (S)-malate <=> NADH(2-) + CO(2) + pyruvate  (intracellular)
   Genes: plu1546 or plu2719

13. ATP:oxaloacetate carboxy-lyase (transphosphorylating;phosphoenolpyruvate-forming), EC 4.1.1.49
   CO(2) + ADP + phosphoenolpyruvate <=> ATP + oxaloacetate  (intracellular)
   Genes: plu0100 or plu4746

14. L-Aspartate:2-oxoglutarate aminotransferase, EC 2.6.1.1
   oxaloacetate + L-glutamate <=> 2-oxoglutarate + L-aspartate(1-)  (intracellular)
   Genes: plu1750 or plu3091

15. L-Alanine:2-oxoglutarate aminotransferase, EC 2.6.1.2
   pyruvate + L-glutamate <=> 2-oxoglutarate + L-alanine zwitterion  (intracellular)
   Genes: plu3091 or plu1750

16. phosphate:oxaloacetate carboxy-lyase (adding phosphate;phosphoenolpyruvate-forming), EC 4.1.1.31
   H(+) + oxaloacetate + phosphate <=> CO(2) + H2O + phosphoenolpyruvate  (intracellular)
   Genes: plu4746 or plu0100

17. (S)-malate:NADP+ oxidoreductase, EC 1.1.1.299, 1.1.1.82
   H(+) + oxaloacetate + NADPH <=> NADP(+) + (S)-malate  (intracellular)
   Genes: plu4547

18. D-Fructose-1,6-bisphosphate 1-phosphohydrolase, EC 3.1.3.11
   H2O + D-fructofuranose 1,6-bisphosphate(4-) <=> beta-D-fructofuranose 6-phosphate(2-) + phosphate  (intracellular)
   Genes: plu4550 or plu4774

19. Sedoheptulose 1,7-bisphosphate D-glyceraldehyde-3-phosphate-lyase, EC 4.1.2.-, 4.1.2.13
   D-erythrose 4-phosphate(2-) + glycerone phosphate <=> sedoheptulose 1,7-bisphosphate(4-)  (intracellular)
   Genes: plu0957 or plu2781

20. ATP:3-phospho-D-glycerate 1-phosphotransferase, EC 2.7.2.3
   3-phosphonato-D-glyceroyl phosphate(4-) + ADP <=> 3-phospho-D-glycerate + ATP  (intracellular)
   Genes: plu0956

Genes: plu0957, plu2781, plu2558, plu4772, plu4550, plu4774, plu0956, plu0100, plu4746, plu4547, plu0946, plu3606, plu0086, plu1750, plu3091, plu1546, plu2719, plu0397

Subsystem: Carbon fixation in photosynthetic organisms